Organism: Candidatus Accumulibacter regalis. Proteins placed by automatic annotation (unreviewed entries).

Sub-pathway: pyridoxine 5'-phosphate from D-erythrose 4-phosphate
Step 4 of 5: 4-hydroxythreonine-4-phosphate dehydrogenase (EC 1.1.1.262). Genes: pdxA1 (AW11_02064, A0A011RB85)
  4-(phosphooxy)-L-threonine + NAD(+) = 3-amino-2-oxopropyl phosphate + CO2 + NADH [RHEA:32275]
Step 5 of 5: pyridoxine 5'-phosphate synthase (EC 2.6.99.2). Genes: pdxJ (AW11_03074, A0A011QAN3)
  3-amino-2-oxopropyl phosphate + 1-deoxy-D-xylulose 5-phosphate = pyridoxine 5'-phosphate + phosphate + 2 H2O + H(+) [RHEA:15265]

Pathway: pyridoxine 5'-phosphate biosynthesis (cofactor biosynthesis) in Candidatus Accumulibacter regalis.
